Organism: Phoenix dactylifera

Inferred computationally, by protein orthology, from the curated rice pathway; names of forms and residue numbers follow that pathway's proteins.

Steps:

Step 1: threonine synthase
Inputs: O-phospho-L-homoserine + H2O
Outputs: Pi + L-Thr
Location: cytosol
Catalysed by: Homologues of threonine synthase (LOC_OS01G49890.1), threonine synthase activity (EC 4.2.3.1)
Where:
  L-Thr = L-threonine zwitterion
  Homologues of threonine synthase (LOC_OS01G49890.1) = any of PDK_30s819712g001, PDK_30s995071g001

Participating genes (2): PDK_30s819712g001, PDK_30s995071g001

Name of the pathway: Threonine biosynthesis from homoserine
Plant Reactome R-PDA-1119262; GO: L-threonine biosynthetic process (GO:0009088)

Parent pathway: Amino acid biosynthesis